# minor CHO metabolism > galactose

Organism: Chlamydomonas reinhardtii
Source: MapMan bin assignment (MapMan 3, JGI v5.5)

Genes assigned to this bin (2):
- CHLRE_06g287100v5 (uncharacterized protein)
- CHLRE_16g678900v5 (uncharacterized protein)

Further genes annotated to more specific terms (4):
CHLRE_01g026200v5 CHLRE_01g026250v5 CHLRE_03g185300v5 CHLRE_17g732300v5

Identifier: 3.8
Parent bin: minor CHO metabolism
Child terms with annotated genes: minor CHO metabolism > galactose > galactokinases (1); minor CHO metabolism > galactose > galactokinases;cell wall (1); minor CHO metabolism > galactose > alpha-galactosidases (2)
